Pathway: Phenylalanine metabolism - Peromyscus maniculatus bairdii (prairie deer mouse)
KEGG pathway pmav00360
Organism: Peromyscus maniculatus bairdii (prairie deer mouse) (Eukaryotes > Animals > Mammals > Rodents)
The steps and any description are KEGG's general ones. This genome's genes are matched to them by orthology.
Only part of this genome's gene assignments is listed here.
Class: Metabolism > Amino acid metabolism

Reactions
- Phenylpyruvate <=> L-Phenylalanine. L-Phenylalanine + 2-Oxoglutarate <=> Phenylpyruvate + L-Glutamate (R00694, EC 2.6.1.1, 2.6.1.5). Catalysed by tyrosine aminotransferase: Tat (102908098); aspartate aminotransferase, cytoplasmic: Got1 (102908390), Got1l1 (102925857); aspartate aminotransferase, mitochondrial: Got2 (102907019).
- Phenylpyruvate <=> 2-Hydroxy-3-phenylpropenoate (R01378, EC 5.3.2.1). Catalysed by phenylpyruvate tautomerase: Mif (102919084).
- L-Phenylalanine => Phenylpyruvate. L-Phenylalanine + H2O + Oxygen <=> Phenylpyruvate + Ammonia + Hydrogen peroxide (R00689, EC 1.4.3.2). Catalysed by L-amino-acid oxidase: 102925807.
- L-Phenylalanine => Phenethylamine. L-Phenylalanine <=> Phenethylamine + CO2 (R00699, EC 4.1.1.28). Catalysed by aromatic-L-amino-acid/L-tryptophan decarboxylase: Ddc (102915114).
- Phenethylamine <=> Phenylacetaldehyde. Phenethylamine + Oxygen + H2O <=> Phenylacetaldehyde + Ammonia + Hydrogen peroxide (R02613, EC 1.4.3.21, 1.4.3.4). Catalysed by monoamine oxidase: Maob (102906186); primary-amine oxidase: Aoc2 (102910821), Aoc3 (102911346).
- L-Phenylalanine => L-Tyrosine. Tetrahydrobiopterin + L-Phenylalanine + Oxygen <=> Dihydrobiopterin + L-Tyrosine + H2O (R01795, EC 1.14.16.1). Catalysed by phenylalanine-4-hydroxylase: Pah (102917437).
